Organism: Oceanobacillus halophilus. Proteins placed by automatic annotation (unreviewed entries).

Other members. Genes: mvk (D8M06_18160, A0A494ZT24), D8M06_18170 (A0A494ZU32)

Pathway: isopentenyl diphosphate biosynthesis via mevalonate pathway (isoprenoid biosynthesis) in Oceanobacillus halophilus.
